Photosynthesis > photophosphorylation > photosystem II > PS-II complex > oxygen-evolving center (OEC) extrinsic components > component OEC33/PsbO
Glycine max, MapMan bin assignment (MapMan store resource 533)

Identifier: 1.1.1.2.2.1
Parent bin: Photosynthesis > photophosphorylation > photosystem II > PS-II complex > oxygen-evolving center (OEC) extrinsic components

Genes assigned to this bin (4):
- LOC100792252 (oxygen-evolving enhancer protein 1, chloroplastic)
- LOC100798485 (oxygen-evolving enhancer protein 1, chloroplastic-like)
- LOC100811386 (oxygen-evolving enhancer protein 1, chloroplastic-like)
- LOC100820458 (oxygen-evolving enhancer protein 1, chloroplastic-like)
